D-ribose degradation in Cohnella thailandensis

Class: Carbohydrate metabolism. Proteins placed by automatic annotation (unreviewed entries).

Sub-pathway: D-ribose 5-phosphate from beta-D-ribopyranose
Step 2 of 2: ribokinase (EC 2.7.1.15). Genes: rbsK (H7B67_01540, A0A841SPQ8)
  D-ribose + ATP = D-ribose 5-phosphate + ADP + H(+) [RHEA:13697]
